Organism: Desulfovibrio subterraneus. Proteins placed by automatic annotation (unreviewed entries).

Sub-pathway: L-glutamate 5-semialdehyde from L-glutamate
Step 1 of 2: glutamate 5-kinase (EC 2.7.2.11). Genes: proB (DSM101010T_02920, A0A7J0BE12)
  L-glutamate + ATP = L-glutamyl 5-phosphate + ADP [RHEA:14877]
Step 2 of 2: glutamate-5-semialdehyde dehydrogenase (EC 1.2.1.41). Genes: proA (DSM101010T_20130, A0A7J0BJC0)
  L-glutamate 5-semialdehyde + phosphate + NADP(+) = L-glutamyl 5-phosphate + NADPH + H(+) [RHEA:19541]

Sub-pathway: L-proline from L-glutamate 5-semialdehyde
Step 1 of 1: pyrroline-5-carboxylate reductase (EC 1.5.1.2). Genes: proC (DSM101010T_14040, A0A7J0BH36)
  L-proline + NADP(+) = (S)-1-pyrroline-5-carboxylate + NADPH + 2 H(+) [RHEA:14109]
  L-proline + NAD(+) = (S)-1-pyrroline-5-carboxylate + NADH + 2 H(+) [RHEA:14105]

Pathway: L-proline biosynthesis (amino-acid biosynthesis) in Desulfovibrio subterraneus.
